Organism: Homo sapiens
Evidence: text mining, prediction, high-throughput screens or automatic expansion of pathway diagrams; not curated as such by hand

Text-mined or predicted regulation:
CDK1 (Cyclin-dependent kinase 1) acts on [this gene product] [NetworKIN; PMID 17570479]
EGF (Pro-epidermal growth factor) acts on [this gene product] [BEL-Large-Corpus; PMID 17081983]
GSK3B (Glycogen synthase kinase-3 beta) acts on [this gene product] [NetworKIN; PMID 17570479]
MAPK11 (Mitogen-activated protein kinase 11) acts on [this gene product] [NetworKIN; PMID 17570479]
MAPK13 (Mitogen-activated protein kinase 13) acts on [this gene product] [NetworKIN; PMID 17570479]
MAPK7 (Mitogen-activated protein kinase 7) acts on [this gene product] [NetworKIN; PMID 17570479]
RPS6KA3 (Ribosomal protein S6 kinase alpha-3) acts on [this gene product] [NetworKIN; PMID 17570479]
SGK1 (Serine/threonine-protein kinase Sgk1) acts on [this gene product] [NetworKIN; PMID 17570479]
Transcription factors without a cited paper, each regulates transcription of [this gene product]: EGR1, SOX2 [PAZAR, DoRothEA confidence D]; HIF1A [ARACNe-GTEx, PAZAR, DoRothEA confidence D]; JUN [ENCODE-proximal]; SETDB1 [ReMap, DoRothEA confidence D]
Phosphorylation at Ser411 by RPS6KA3 [KEA; PMID 17570479]; SGK1 [KEA; PMID 17570479]
Phosphorylation at Ser422 by MAPK13 [KEA; PMID 17570479]
Phosphorylation at Ser714 by EGF [BEL-Large-Corpus; PMID 17081983]
Phosphorylation at Ser983 by CDK1 [KEA; PMID 17570479]; GSK3B [KEA; PMID 17570479]; MAPK11 [KEA; PMID 17570479]; MAPK7 [KEA; PMID 17570479]
Phosphorylation at Ser1003 by GSK3B [KEA; PMID 17570479]; MAPK11 [KEA; PMID 17570479]

Target: ZBTB21
Identifier: Q9ULJ3
Protein name: Zinc finger and BTB domain-containing protein 21